Peptidoglycan biosynthesis - Altererythrobacter epoxidivorans
KEGG pathway aep00550
Organism: Altererythrobacter epoxidivorans (Prokaryotes > Bacteria > Alphaproteobacteria > Altererythrobacter)
Derived from the reference map by orthology, which does not show that the pathway is active here.
Class: Metabolism > Glycan biosynthesis and metabolism

[Reactions]
- UDP-N-acetyl-alpha-D-glucosamine => UDP-N-acetyl-3-(1-carboxyvinyl)-D-glucosamine. Phosphoenolpyruvate + UDP-N-acetyl-alpha-D-glucosamine <=> UDP-N-acetyl-3-(1-carboxyvinyl)-D-glucosamine + Orthophosphate (R00660, EC 2.5.1.7). Catalysed by UDP-N-acetylglucosamine 1-carboxyvinyltransferase: AMC99_02396.
- UDP-N-acetyl-3-(1-carboxyvinyl)-D-glucosamine => UDP-N-acetylmuramate. UDP-N-acetylmuramate + NAD+ <=> UDP-N-acetyl-3-(1-carboxyvinyl)-D-glucosamine + NADH + H+ (R03191, EC 1.3.1.98). Catalysed by UDP-N-acetylmuramate dehydrogenase: AMC99_01863.
- UDP-N-acetylmuramate => UDP-N-acetylmuramoyl-L-alanine. ATP + UDP-N-acetylmuramate + L-Alanine <=> ADP + Orthophosphate + UDP-N-acetylmuramoyl-L-alanine (R03193, EC 6.3.2.8). Catalysed by UDP-N-acetylmuramate--alanine ligase: AMC99_01387, AMC99_01864.
- UDP-N-acetylmuramoyl-L-alanine => UDP-N-acetylmuramoyl-L-alanyl-D-glutamate. ATP + UDP-N-acetylmuramoyl-L-alanine + D-Glutamate <=> ADP + Orthophosphate + UDP-N-acetylmuramoyl-L-alanyl-D-glutamate (R02783, EC 6.3.2.9). Catalysed by UDP-N-acetylmuramoylalanine--D-glutamate ligase: AMC99_01867.
- UDP-N-acetylmuramoyl-L-alanyl-gamma-D-glutamyl-L-lysine + D-Alanyl-D-alanine => UDPMurNAc(oyl-L-Ala-D-gamma-Glu-L-Lys-D-Ala-D-Ala). ATP + UDP-N-acetylmuramoyl-L-alanyl-gamma-D-glutamyl-L-lysine + D-Alanyl-D-alanine <=> ADP + Orthophosphate + UDPMurNAc(oyl-L-Ala-D-gamma-Glu-L-Lys-D-Ala-D-Ala) (R04573, EC 6.3.2.10). Catalysed by UDP-N-acetylmuramoyl-tripeptide--D-alanyl-D-alanine ligase: AMC99_01869.
- UDPMurNAc(oyl-L-Ala-D-gamma-Glu-L-Lys-D-Ala-D-Ala) + di-trans,poly-cis-Undecaprenyl phosphate => MurAc(oyl-L-Ala-D-gamma-Glu-L-Lys-D-Ala-D-Ala)-diphospho-undecaprenol. UDPMurNAc(oyl-L-Ala-D-gamma-Glu-L-Lys-D-Ala-D-Ala) + di-trans,poly-cis-Undecaprenyl phosphate <=> UMP + MurAc(oyl-L-Ala-D-gamma-Glu-L-Lys-D-Ala-D-Ala)-diphospho-undecaprenol (R05629, EC 2.7.8.13). Catalysed by phospho-N-acetylmuramoyl-pentapeptide-transferase: AMC99_01868.
- MurAc(oyl-L-Ala-D-gamma-Glu-L-Lys-D-Ala-D-Ala)-diphospho-undecaprenol => Undecaprenyl-diphospho-N-acetylmuramoyl-(N-acetylglucosamine)-L-alanyl-gamma-D-glutamyl-L-lysyl-D-alanyl-D-alanine. MurAc(oyl-L-Ala-D-gamma-Glu-L-Lys-D-Ala-D-Ala)-diphospho-undecaprenol + UDP-N-acetyl-alpha-D-glucosamine <=> Undecaprenyl-diphospho-N-acetylmuramoyl-(N-acetylglucosamine)-L-alanyl-gamma-D-glutamyl-L-lysyl-D-alanyl-D-alanine + UDP (R05662, EC 2.4.1.227). Catalysed by UDP-N-acetylglucosamine--N-acetylmuramyl-(pentapeptide) pyrophosphoryl-undecaprenol N-acetylglucosamine transferase: AMC99_01865.
- UDP-N-acetylmuramoyl-L-alanyl-D-glutamate => UDP-N-acetylmuramoyl-L-alanyl-gamma-D-glutamyl-meso-2,6-diaminopimelate. ATP + UDP-N-acetylmuramoyl-L-alanyl-D-glutamate + meso-2,6-Diaminoheptanedioate <=> ADP + Orthophosphate + UDP-N-acetylmuramoyl-L-alanyl-gamma-D-glutamyl-meso-2,6-diaminopimelate (R02788, EC 6.3.2.13). Catalysed by UDP-N-acetylmuramoyl-L-alanyl-D-glutamate--2,6-diaminopimelate ligase: AMC99_01870.
- UDP-N-acetylmuramoyl-L-alanyl-gamma-D-glutamyl-meso-2,6-diaminopimelate + D-Alanyl-D-alanine => UDP-N-acetylmuramoyl-L-alanyl-D-glutamyl-6-carboxy-L-lysyl-D-alanyl-D-alanine. ATP + UDP-N-acetylmuramoyl-L-alanyl-gamma-D-glutamyl-meso-2,6-diaminopimelate + D-Alanyl-D-alanine <=> ADP + Orthophosphate + UDP-N-acetylmuramoyl-L-alanyl-D-glutamyl-6-carboxy-L-lysyl-D-alanyl-D-alanine (R04617, EC 6.3.2.10). Catalysed by UDP-N-acetylmuramoyl-tripeptide--D-alanyl-D-alanine ligase: AMC99_01869.
- UDP-N-acetylmuramoyl-L-alanyl-D-glutamyl-6-carboxy-L-lysyl-D-alanyl-D-alanine + di-trans,poly-cis-Undecaprenyl phosphate => Undecaprenyl-diphospho-N-acetylmuramoyl-L-alanyl-D-glutamyl-meso-2,6-diaminopimeloyl-D-alanyl-D-alanine. UDP-N-acetylmuramoyl-L-alanyl-D-glutamyl-6-carboxy-L-lysyl-D-alanyl-D-alanine + di-trans,poly-cis-Undecaprenyl phosphate <=> UMP + Undecaprenyl-diphospho-N-acetylmuramoyl-L-alanyl-D-glutamyl-meso-2,6-diaminopimeloyl-D-alanyl-D-alanine (R05630, EC 2.7.8.13). Catalysed by phospho-N-acetylmuramoyl-pentapeptide-transferase: AMC99_01868.
- Undecaprenyl-diphospho-N-acetylmuramoyl-L-alanyl-D-glutamyl-meso-2,6-diaminopimeloyl-D-alanyl-D-alanine => Undecaprenyl-diphospho-N-acetylmuramoyl-(N-acetylglucosamine)-L-alanyl-D-glutamyl-meso-2,6-diaminopimeloyl-D-alanyl-D-alanine. Undecaprenyl-diphospho-N-acetylmuramoyl-L-alanyl-D-glutamyl-meso-2,6-diaminopimeloyl-D-alanyl-D-alanine + UDP-N-acetyl-alpha-D-glucosamine <=> Undecaprenyl-diphospho-N-acetylmuramoyl-(N-acetylglucosamine)-L-alanyl-D-glutamyl-meso-2,6-diaminopimeloyl-D-alanyl-D-alanine + UDP (R05032, EC 2.4.1.227). Catalysed by UDP-N-acetylglucosamine--N-acetylmuramyl-(pentapeptide) pyrophosphoryl-undecaprenol N-acetylglucosamine transferase: AMC99_01865.
- UDP-N-acetyl-3-(1-carboxyvinyl)-D-glucosamine => UDP-N-acetylmuramate. UDP-N-acetylmuramate + NADP+ <=> UDP-N-acetyl-3-(1-carboxyvinyl)-D-glucosamine + NADPH + H+ (R03192, EC 1.3.1.98). Catalysed by UDP-N-acetylmuramate dehydrogenase: AMC99_01863.
- D-Alanine <=> D-Alanyl-D-alanine. ATP + 2 D-Alanine <=> ADP + Orthophosphate + D-Alanyl-D-alanine (R01150, EC 6.3.2.4). Catalysed by D-alanine-D-alanine ligase: AMC99_01861.
- trans,trans-Farnesyl diphosphate => di-trans,poly-cis-Undecaprenyl diphosphate. trans,trans-Farnesyl diphosphate + 8 Isopentenyl diphosphate <=> di-trans,poly-cis-Undecaprenyl diphosphate + 8 Diphosphate (R06447, EC 2.5.1.31). Catalysed by undecaprenyl diphosphate synthase: AMC99_00688.
- di-trans,poly-cis-Undecaprenyl diphosphate => di-trans,poly-cis-Undecaprenyl phosphate. di-trans,poly-cis-Undecaprenyl diphosphate + H2O <=> di-trans,poly-cis-Undecaprenyl phosphate + Orthophosphate (R05627, EC 3.6.1.27). Catalysed by undecaprenyl-diphosphatase: AMC99_02366.

[Other genes on the map]
- AMC99_01993: Monofunctional biosynthetic peptidoglycan transglycosylase [K03814; EC 2.4.99.28]
- AMC99_00551: Multimodular transpeptidase-transglycosylase [K05366; EC 2.4.99.28, 3.4.16.4]
- AMC99_01275: Multimodular transpeptidase-transglycosylase [K05366; EC 2.4.99.28, 3.4.16.4]
- AMC99_02241: Multimodular transpeptidase-transglycosylase [K05366; EC 2.4.99.28, 3.4.16.4]
- AMC99_01866: Cell division protein FtsW [K03588; EC 2.4.99.28]
- AMC99_01095: Rod shape-determining protein RodA [K05837; EC 2.4.99.28]
- AMC99_01096: Penicillin-binding protein 2 (PBP-2) [K05515; EC 3.4.16.4]
- AMC99_01871: Cell division protein FtsI [K03587; EC 3.4.16.4]
- AMC99_01178: D-alanyl-D-alanine carboxypeptidase [K07258; EC 3.4.16.4]
